# JAK-STAT signaling pathway - Globicephala melas (long-finned pilot whale)
KEGG pathway gmf04630
Organism: Globicephala melas (long-finned pilot whale) (Eukaryotes > Animals > Mammals > Artiodactyla)
Projected from a reference pathway through KEGG orthologs, so not all of it need apply to this organism.
Class: Environmental Information Processing > Signal transduction

The Janus kinase/signal transducers and activators of transcription (JAK/STAT) pathway is one of a handful of pleiotropic cascades used to transduce a multitude of signals for development and homeostasis in animals, from humans to flies. In mammals, the JAK/STAT pathway is the principal signaling mechanism for a wide array of cytokines and growth factors. Following the binding of cytokines to their cognate receptor, STATs are activated by members of the JAK family of tyrosine kinases. Once activated, they dimerize and translocate to the nucleus and modulate the expression of target genes. In addition to the activation of STATs, JAKs mediate the recruitment of other molecules such as the MAP kinases, PI3 kinase etc. These molecules process downstream signals via the Ras-Raf-MAP kinase and PI3 kinase pathways which results in the activation of additional transcription factors.

## Interactions and regulation (reference wiring, genes placed by orthology)
* Key: -> activation, -| inhibition, => induced expression, =| repressed expression, --- binding, -+- dissociation, ..> indirect effect, -/- lost interaction, ... state change.
* IL2 group (IL2, IL4, IL7, IL9, IL15) -> the complex of IL2RA group (IL2RA, IL2RB, IL2RG, IL4R, IL7R, IL9R, IL15RA, IL21R, CRLF2) + JAK1/JAK3
* the complex of IL2RA group + JAK1/JAK3 -> STAT1 group (STAT1, STAT3, STAT6, 115843677 [STAT5A], 115843775 [STAT5B]) (phosphorylation)
* STAT1 group ... STAT1 group
* STAT1 group => CISH; SOCS1 group (SOCS1, SOCS2, SOCS3, SOCS4, SOCS5, SOCS7, SOCS6); BCL2; BCL2L1/115851257 [BCL2L1]; MCL1; PIM1/115843242 [PIM1]; MYC; CCND1/CCND2/CCND3; CDKN1A; GFAP
* CISH -| STAT1 group; 115843677 [STAT5A]/115843775 [STAT5B]; STAT1/STAT3/STAT6; STAT3; STAT3/STAT4; STAT3/115843677 [STAT5A]/115843775 [STAT5B]; STAT1/STAT2; STAT1/STAT3
* STAT3 ... STAT3
* STAT3 => CISH; SOCS1 group; BCL2; BCL2L1/115851257 [BCL2L1]; MCL1; PIM1/115843242 [PIM1]; MYC; CCND1/CCND2/CCND3; CDKN1A; GFAP
* SOCS1 group -| JAK1/JAK3; 115863861 [JAK2]; the complex of JAK1/115863861 [JAK2] + TYK2; the complex of JAK1/JAK3 + TYK2; the complex of 115863861 [JAK2] + TYK2; the complex of JAK1 + TYK2; JAK1/115863861 [JAK2]
* JAK1/JAK3 -> PTPN11/115857865 [PTPN11]; PIK3CA group (PIK3CA, PIK3CB, PIK3CD, PIK3R1, PIK3R3, PIK3R2) (phosphorylation)
* PIK3CA group -> AKT3/AKT2/AKT1 (indirect effect)
* AKT3/AKT2/AKT1 -> MTOR (indirect effect)
* the complex of JAK1/JAK3 + TYK2 -> PTPN11/115857865 [PTPN11]; PIK3CA group (phosphorylation)
* the complex of JAK1/115863861 [JAK2] + TYK2 -> PTPN11/115857865 [PTPN11]; PIK3CA group (phosphorylation)
* 115863861 [JAK2] -> PTPN11/115857865 [PTPN11]; PIK3CA group (phosphorylation)
* the complex of JAK1 + TYK2 -> PTPN11/115857865 [PTPN11]; PIK3CA group (phosphorylation)
* the complex of 115863861 [JAK2] + TYK2 -> PTPN11/115857865 [PTPN11]; PIK3CA group (phosphorylation)
* JAK1/115863861 [JAK2] -> PTPN11/115857865 [PTPN11]; PIK3CA group (phosphorylation)
* STAT1/STAT3/STAT6 ... STAT1/STAT3/STAT6
* STAT1/STAT3/STAT6 => CISH; SOCS1 group; BCL2; BCL2L1/115851257 [BCL2L1]; MCL1; PIM1/115843242 [PIM1]; MYC; CCND1/CCND2/CCND3; CDKN1A; GFAP
* 115843677 [STAT5A]/115843775 [STAT5B] ... 115843677 [STAT5A]/115843775 [STAT5B]
* 115843677 [STAT5A]/115843775 [STAT5B] => CISH; SOCS1 group; BCL2; BCL2L1/115851257 [BCL2L1]; MCL1; PIM1/115843242 [PIM1]; MYC; CCND1/CCND2/CCND3; CDKN1A; GFAP
* STAT1/STAT2 ... STAT1/STAT2
* STAT1/STAT2 => CISH; SOCS1 group; BCL2; BCL2L1/115851257 [BCL2L1]; MCL1; PIM1/115843242 [PIM1]; MYC; CCND1/CCND2/CCND3; CDKN1A; GFAP
* STAT3/115843677 [STAT5A]/115843775 [STAT5B] ... STAT3/115843677 [STAT5A]/115843775 [STAT5B]
* STAT3/115843677 [STAT5A]/115843775 [STAT5B] => CISH; SOCS1 group; BCL2; BCL2L1/115851257 [BCL2L1]; MCL1; PIM1/115843242 [PIM1]; MYC; CCND1/CCND2/CCND3; CDKN1A; GFAP
* STAT3/STAT4 ... STAT3/STAT4
* STAT3/STAT4 => CISH; SOCS1 group; BCL2; BCL2L1/115851257 [BCL2L1]; MCL1; PIM1/115843242 [PIM1]; MYC; CCND1/CCND2/CCND3; CDKN1A; GFAP
* STAT1/STAT3 ... STAT1/STAT3
* STAT1/STAT3 => CISH; SOCS1 group; BCL2; BCL2L1/115851257 [BCL2L1]; MCL1; PIM1/115843242 [PIM1]; MYC; CCND1/CCND2/CCND3; CDKN1A; GFAP
* STAT1/STAT3 ... STAT1/STAT3
* STAT1/STAT3 => CISH; SOCS1 group; BCL2; BCL2L1/115851257 [BCL2L1]; MCL1; PIM1/115843242 [PIM1]; MYC; CCND1/CCND2/CCND3; CDKN1A; GFAP
* PTPN2 -| JAK1/JAK3; 115863861 [JAK2]; the complex of JAK1/115863861 [JAK2] + TYK2; the complex of JAK1/JAK3 + TYK2; the complex of 115863861 [JAK2] + TYK2; the complex of JAK1 + TYK2; JAK1/115863861 [JAK2] (dephosphorylation)
* PTPN6 -| JAK1/JAK3; 115863861 [JAK2]; the complex of JAK1/115863861 [JAK2] + TYK2; the complex of JAK1/JAK3 + TYK2; the complex of 115863861 [JAK2] + TYK2; the complex of JAK1 + TYK2; JAK1/115863861 [JAK2] (dephosphorylation)
* STAM/STAM2/115845577 [STAM] -> JAK1/JAK3; 115863861 [JAK2]; the complex of JAK1/115863861 [JAK2] + TYK2; the complex of JAK1/JAK3 + TYK2; the complex of 115863861 [JAK2] + TYK2; the complex of JAK1 + TYK2; JAK1/115863861 [JAK2]
* IL3/IL5/CSF2 -> the complex of 115863861 [JAK2] + IL3RA group (IL3RA, IL5RA, CSF2RA, CSF2RB)
* the complex of 115863861 [JAK2] + IL3RA group -> 115843677 [STAT5A]/115843775 [STAT5B] (phosphorylation)
* IL6 group (IL6, IL13, IL27, LIF, CNTF, 115861219 [CTF1], 115861220 [CTF2]) -> the complex of JAK1/115863861 [JAK2] + IL4R group (IL4R, IL6R, IL6ST, IL11RA, IL13RA1, IL13RA2, OSMR, LIFR, CNTFR) + TYK2
* the complex of JAK1/115863861 [JAK2] + IL4R group + TYK2 -> STAT1/STAT3/STAT6 (phosphorylation)
* IL10 group (IL10, IL19, IL22, IL20, IL24, IL26) -> the complex of IL10RA group (IL10RA, IL10RB, IL20RA, IL20RB, IL22RA1, IL22RA2) + JAK1/JAK3 + TYK2
* the complex of IL10RA group + JAK1/JAK3 + TYK2 -> STAT3 (phosphorylation)
* PTPN2 -| STAT1 group; 115843677 [STAT5A]/115843775 [STAT5B]; STAT1/STAT3/STAT6; STAT3; STAT3/STAT4; STAT3/115843677 [STAT5A]/115843775 [STAT5B]; STAT1/STAT2; STAT1/STAT3 (dephosphorylation)
* PIAS1 group (PIAS1, PIAS2, PIAS3, PIAS4) -| STAT1 group; 115843677 [STAT5A]/115843775 [STAT5B]; STAT1/STAT3/STAT6; STAT3; STAT3/STAT4; STAT3/115843677 [STAT5A]/115843775 [STAT5B]; STAT1/STAT2; STAT1/STAT3
* IL12A/IL12B/IL23A -> the complex of 115863861 [JAK2] + IL12RB1/IL12RB2/IL23R + TYK2
* the complex of 115863861 [JAK2] + IL12RB1/IL12RB2/IL23R + TYK2 -> STAT3/STAT4 (phosphorylation)
* EPO group (EPO, PRL, THPO, CSF3, LEP, 115845417 [GH]) -> the complex of 115863861 [JAK2] + GHR group (GHR, PRLR, MPL, CSF3R, LEPR)
* the complex of 115863861 [JAK2] + GHR group -> STAT3/115843677 [STAT5A]/115843775 [STAT5B] (phosphorylation)
* IFNB1 group (IFNB1, IFNE, IFNK, 115839003 [IFNA], 132597485 [IFNA], 132597487 [IFNA]) -> the complex of JAK1 + IFNAR1 group (IFNAR1, IFNAR2, IFNLR1, IL10RB) + TYK2
* the complex of JAK1 + IFNAR1 group + TYK2 -> STAT1/STAT2 (phosphorylation)
* CREBBP/EP300 -> STAT1 group; 115843677 [STAT5A]/115843775 [STAT5B]; STAT1/STAT3/STAT6; STAT3; STAT3/STAT4; STAT3/115843677 [STAT5A]/115843775 [STAT5B]; STAT1/STAT2; STAT1/STAT3
* IFNG -> the complex of JAK1/115863861 [JAK2] + IFNGR1/IFNGR2
* the complex of JAK1/115863861 [JAK2] + IFNGR1/IFNGR2 -> STAT1/STAT3 (phosphorylation)
* EGF/PDGFA/PDGFB -> the complex of JAK1/115863861 [JAK2] + EGFR/PDGFRA/PDGFRB
* the complex of JAK1/115863861 [JAK2] + EGFR/PDGFRA/PDGFRB -> STAT1/STAT3 (phosphorylation)
* IRF9 --- STAT1/STAT2
* the complex of GRB2 + PTPN11/115857865 [PTPN11] -> SOS2/SOS1/115853210 [SOS]
* SOS2/SOS1/115853210 [SOS] -> HRAS
* HRAS -> RAF1

## Genes
* PIK3CA (115856680): (RefSeq) phosphatidylinositol 4,5-bisphosphate 3-kinase catalytic subunit alpha isoform [K00922; EC 2.7.1.153]
* PIK3CB (115862047): (RefSeq) phosphatidylinositol 4,5-bisphosphate 3-kinase catalytic subunit beta isoform isoform X1 [K00922; EC 2.7.1.153]
* PIK3CD (115864996): (RefSeq) phosphatidylinositol 4,5-bisphosphate 3-kinase catalytic subunit delta isoform isoform X1 [K00922; EC 2.7.1.153]
* BCL2 (115859314): apoptosis regulator Bcl-2 [K02161]
* MCL1 (115846970): myeloid leukemia cell differntiation protein MCL-1 [K02539]
* PIK3R1 (115846155): (RefSeq) phosphatidylinositol 3-kinase regulatory subunit alpha isoform X1 [K02649]
* PIK3R3 (115860360): (RefSeq) phosphatidylinositol 3-kinase regulatory subunit gamma isoform X1 [K02649]
* PIK3R2 (115865378): (RefSeq) phosphatidylinositol 3-kinase regulatory subunit beta isoform X1 [K02649]
* HRAS (115849552): (RefSeq) GTPase HRas isoform X1 [K02833]
* SOS2 (115852266): son of sevenless [K03099]
* 115853210: son of sevenless [K03099]
* SOS1 (115854101): son of sevenless [K03099]
* EGF (115857342): epidermal growth factor [K04357]
* PDGFA (115849594): (RefSeq) platelet-derived growth factor subunit A [K04359]
* EGFR (115860975): epidermal growth factor receptor [K04361; EC 2.7.10.1]
* PDGFRA (115865632): platelet-derived growth factor receptor alpha [K04363; EC 2.7.10.1]
* GRB2 (115842619): (RefSeq) growth factor receptor-bound protein 2 isoform X1 [K04364]
* RAF1 (115844121): RAF proto-oncogene serine/threonine-protein kinase [K04366; EC 2.7.11.1]
* MYC (115863233): Myc proto-oncogene protein [K04377]
* 115863861: Janus kinase 2 [K04447; EC 2.7.10.2]
* AKT3 (115859512): RAC serine/threonine-protein kinase [K04456; EC 2.7.11.1]
* AKT2 (115862431): RAC serine/threonine-protein kinase [K04456; EC 2.7.11.1]
* AKT1 (115867161): RAC serine/threonine-protein kinase [K04456; EC 2.7.11.1]
* CREBBP (115848108): E1A/CREB-binding protein [K04498; EC 2.3.1.48]
* EP300 (115852753): E1A/CREB-binding protein [K04498; EC 2.3.1.48]
* CCND1 (115840411): G1/S-specific cyclin-D1 [K04503]
* BCL2L1 (115839362): Bcl-2-like 1 (apoptosis regulator Bcl-X) [K04570]
* 115851257: Bcl-2-like 1 (apoptosis regulator Bcl-X) [K04570]
* IFNG (115858733): (RefSeq) interferon gamma [K04687]
* STAT3 (115843678): signal transducer and activator of transcription 3 [K04692]
* IRF9 (115852145): interferon regulatory factor 9 [K04693]
* SOCS1 (115867577): suppressor of cytokine signaling 1 [K04694]
* SOCS2 (115853023): suppressor of cytokine signaling 2 [K04695]
* SOCS3 (115842686): suppressor of cytokine signaling 3 [K04696]
* SOCS4 (115852312): suppressor of cytokine signaling 4 [K04697]
* SOCS5 (115854045): suppressor of cytokine signaling 5 [K04698]
* SOCS7 (115843551): suppressor of cytokine signaling 6/7 [K04699]
* SOCS6 (115859334): suppressor of cytokine signaling 6/7 [K04699]
* CISH (115858908): cytokine inducible SH2-containing protein [K04701]
* 115843242: proto-oncogene serine/threonine-protein kinase Pim-1 [K04702; EC 2.7.11.1]
* PIM1 (115860750): proto-oncogene serine/threonine-protein kinase Pim-1 [K04702; EC 2.7.11.1]
* STAM (115839998): (RefSeq) signal transducing adapter molecule 1 [K04705]
* 115845577: LOW QUALITY PROTEIN: signal transducing adapter molecule 1-like [K04705]
* STAM2 (115851052): (RefSeq) signal transducing adapter molecule 2 isoform X1 [K04705]
* PIAS1 (115862871): E3 SUMO-protein ligase PIAS1 [K04706; EC 2.3.2.-]
* IL3 (115860003): (RefSeq) interleukin-3 [K04736]
* IL3RA (115842357): interleukin 3 receptor alpha [K04737]
* CSF2RB (115852848): cytokine receptor common subunit beta [K04738]
* IL6R (115844582): interleukin 6 receptor [K05055]
* IL11RA (115840200): interleukin 11 receptor alpha [K05056]
* OSMR (115866516): oncostatin M receptor [K05057]
* LIFR (115866518): leukemia inhibitory factor receptor isoform X1 [K05058]
* CNTFR (115840194): ciliary neurotrophic factor receptor [K05059]
* IL6ST (115845494): interleukin 6 signal transducer [K05060]
* CSF3R (115859759): granulocyte colony-stimulating factor receptor [K05061]
* LEPR (115858230): leptin receptor [K05062]
* IL12RB1 (115865382): interleukin 12 receptor beta-1 [K05063]
* IL12RB2 (115858242): interleukin 12 receptor beta-2 [K05064]
* IL23R (115858241): interleukin 23 receptor [K05065]
* CSF2RA (115842359): granulocyte-macrophage colony-stimulating factor receptor alpha [K05066]
* IL5RA (115859106): interleukin 5 receptor alpha [K05067]
* IL2RA (115842207): interleukin 2 receptor alpha [K05068]
* IL2RB (115852841): interleukin 2 receptor beta [K05069]
* IL2RG (115849491): interleukin 2 receptor gamma [K05070]
* IL4R (115861126): interleukin 4 receptor [K05071]
* IL7R (115845579): interleukin 7 receptor [K05072]
* IL9R (115861506): interleukin 9 receptor [K05073]
* IL15RA (115842209): interleukin 15 receptor alpha [K05074]
* IL21R (115861128): interleukin 21 receptor [K05075]
* IL13RA1 (115848982): interleukin 13 receptor alpha-1 [K05076]
* IL13RA2 (115841668): interleukin 13 receptor alpha-2 [K05077]
* CRLF2 (115842416): thymic stromal-derived lymphopoietin receptor [K05078]
* GHR (115866494): growth hormone receptor [K05080]
* PRLR (115845608): prolactin receptor [K05081]
* MPL (115858671): thrombopoietin receptor [K05082]
* PDGFRB (115840755): platelet-derived growth factor receptor beta [K05089; EC 2.7.10.1]
* IFNAR1 (115865777): interferon receptor 1 [K05130]
* IFNAR2 (115865775): interferon receptor 2 [K05131]
* IFNGR1 (115851403): interferon gamma receptor 1 [K05132]
* IFNGR2 (115865779): interferon gamma receptor 2 [K05133]
* IL10RA (115842724): interleukin 10 receptor alpha [K05134]
* IL10RB (115865776): interleukin 10 receptor beta [K05135]
* IL20RA (115851405): interleukin 20 receptor alpha [K05136]
* IL20RB (115862061): interleukin 20 receptor beta [K05137]
* IL22RA1 (115862647): interleukin 22 receptor alpha 1 [K05138]
* IL22RA2 (115851179): interleukin 22 receptor alpha 2 [K05139]
* IFNLR1 (115862620): interferon lambda receptor 1 [K05140]
* IL6 (115853602): interleukin 6 [K05405]
* IL12A (115844883): (RefSeq) interleukin-12 subunit alpha [K05406]
* 115839003: interferon alpha-1 [K05414]
* 132597485: interferon alpha-4-like [K05414]
* 132597487: interferon alpha-1-like [K05414]
* IFNB1 (115844022): interferon beta [K05415]
* LIF (115855466): leukemia inhibitory factor [K05419]
* CNTF (115848540): ciliary neurotrophic factor [K05420]
* 115861219: cardiotrophin 1 [K05422]
* CSF3 (115843684): granulocyte colony-stimulating factor [K05423]
* LEP (115851591): leptin [K05424]
* IL12B (115844291): (RefSeq) interleukin-12 subunit beta [K05425]
* IL23A (115858600): interleukin 23 subunit alpha [K05426]
* CSF2 (115860165): (RefSeq) granulocyte-macrophage colony-stimulating factor [K05427]
* IL5 (115860157): (RefSeq) interleukin-5 [K05428]
* IL2 (115857330): (RefSeq) interleukin-2 [K05429]
* IL4 (115860150): (RefSeq) interleukin-4 [K05430]
* IL7 (115843286): (RefSeq) interleukin-7 isoform X1 [K05431]
* IL9 (115860276): interleukin 9 [K05432]
* IL15 (115864441): interleukin 15 [K05433]
* IL13 (115860156): interleukin 13 [K05435]
* EPO (115846802): erythropoietin [K05437]
* 115845417: growth hormone [K05438]
* PRL (115866025): prolactin [K05439]
* IFNK (115839028): interferon kappa [K05441]
* IFNE (115839006): interferon epsilon [K05442]
* IL10 (115861770): (RefSeq) interleukin-10 [K05443]
* IL19 (115861771): interleukin 19 [K05444]
* IL22 (115858729): interleukin 22 [K05445]
* IL26 (115858732): interleukin 26 [K05446]
* GFAP (115848276): (RefSeq) glial fibrillary acidic protein isoform X1 [K05640]
* PTPN6 (115841010): tyrosine-protein phosphatase non-receptor type 6 [K05697; EC 3.1.3.48]
* CDKN1A (115860762): cyclin-dependent kinase inhibitor 1A [K06625]
* THPO (115856013): thrombopoietin [K06854]
* MTOR (115864626): (RefSeq) serine/threonine-protein kinase mTOR [K07203; EC 2.7.11.1]
* PTPN11 (115855332): tyrosine-protein phosphatase non-receptor type 11 [K07293; EC 3.1.3.48]
* 115857865: tyrosine-protein phosphatase non-receptor type 11 [K07293; EC 3.1.3.48]
* CCND2 (115841069): G1/S-specific cyclin-D2 [K10151]
* CCND3 (115860702): G1/S-specific cyclin-D3 [K10152]
* JAK1 (115858221): Janus kinase 1 [K11217; EC 2.7.10.2]
* JAK3 (115865389): Janus kinase 3 [K11218; EC 2.7.10.2]
* TYK2 (115865188): non-receptor tyrosine-protein kinase TYK2 [K11219; EC 2.7.10.2]
* STAT1 (115847682): signal transducer and activator of transcription 1 [K11220]
* STAT2 (115858596): signal transducer and activator of transcription 2 [K11221]
* STAT4 (115847669): signal transducer and activator of transcription 4 [K11222]
* 115843677: signal transducer and activator of transcription 5A [K11223]
* 115843775: signal transducer and activator of transcription 5B [K11224]
* STAT6 (115858569): signal transducer and activator of transcription 6 [K11225]
* PIAS2 (115859226): E3 SUMO-protein ligase PIAS2 [K16063; EC 2.3.2.-]
* PIAS3 (115859866): E3 SUMO-protein ligase PIAS3 [K16064; EC 2.3.2.-]
* PIAS4 (115865033): E3 SUMO-protein ligase PIAS4 [K16065; EC 2.3.2.27]
* PDGFB (115852784): (RefSeq) platelet-derived growth factor subunit B isoform X1 [K17386]
* PTPN2 (115842003): tyrosine-protein phosphatase non-receptor type 2 [K18026; EC 3.1.3.48]
* IL27 (115861155): interleukin 27 subunit alpha [K22629]
* IL20 (115861871): interleukin 20 [K22667]
* IL24 (115861773): interleukin 24 [K22668]
* 115861220: cardiotrophin 2 [K24382]
